Pathway: X-linked dominant chondrodysplasia punctata 2 pathway
Species: Mus musculus
Database: Rat Genome Database Pathway Ontology annotations
Description: The better characterized form of chondrodysplasia punctata due to defects in the Ebp gene involved in the cholesterol biosynthetic pathway.
Identifier: PW:0002591
Synonyms: CDPXD pathway; CONRADI-HUNERMANN-HAPPLE SYNDROME pathway; CONRADI-HUNERMANN SYNDROME pathway; CPXD pathway; HAPPLE SYNDROME pathway; X-linked dominant chondrodysplasia punctata 2 disease pathway
Parent terms: is a X-linked genetic disease pathway; is a chondrodysplasia punctata pathway
Evidence codes: ISO sequence orthology

Genes annotated directly: ISO from SMPDB (22):
Soat1, Hsd17b7, Msmo1, Ggps1, Sqle, Lss, Mvd, Nsdhl, Hmgcs1, Sc5d, Acat2, Lipa, Mvk, Dhcr24, Cyp51, Hmgcr, Fdft1, Ebp, Fdps, Pmvk, Idi1, Tm7sf2
